O-Antigen nucleotide sugar biosynthesis - Xanthomonas phaseoli
KEGG pathway xph00541
Organism: Xanthomonas phaseoli (Prokaryotes > Bacteria > other Gammaproteobacteria > Xanthomonas)
Derived from the reference map by orthology, which does not show that the pathway is active here.
Class: Metabolism > Glycan biosynthesis and metabolism

The O-antigen is a repetitive glycan polymer with a repeat unit of two to six sugar residues, and comprises the outermost and immunogenic domain of the lipopolysaccharide (map00540). Most of the sugar residues are derived from nucleotide sugars and the genes for their biosynthesis seem to be well conserved among Gram-negative bacterial species. They include UDP-sugars synthesized from Glc-1P via UDP-Glc or from GlcNAc-1P via UDP-GlcNAc, GDP-sugars synthesized from Fru-6P via GDP-Man, and dTDP-sugars and CDP-sugars synthesized from Glc-1P via dTDP-Glc and CDP-Glc, respectively. CMP-sugars are also synthesized from UDP-GlcNAc. The O-antigen nucleotide sugar biosynthesis genes often form gene clusters with glycosyltransferase genes and other processing genes such as for translocation and polymerization.

[CMP-KDO biosynthesis, ribulose-5P => CMP-KDO (module M00063, complete in this genome)]
1. D-Ribulose 5-phosphate <=> D-Arabinose 5-phosphate. D-Arabinose 5-phosphate <=> D-Ribulose 5-phosphate (R01530, EC 5.3.1.13). Catalysed by arabinose-5-phosphate isomerase: XppCFBP6546P_21070 (XppCFBP6546_21070).
2. D-Arabinose 5-phosphate => 3-Deoxy-D-manno-octulosonate 8-phosphate. 3-Deoxy-D-manno-octulosonate 8-phosphate + Orthophosphate <=> Phosphoenolpyruvate + D-Arabinose 5-phosphate + H2O (R03254, EC 2.5.1.55). Catalysed by 2-dehydro-3-deoxyphosphooctonate aldolase (KDO 8-P synthase): kdsA (XppCFBP6546_18870).
3. 3-Deoxy-D-manno-octulosonate 8-phosphate => 3-Deoxy-D-manno-octulosonate. 3-Deoxy-D-manno-octulosonate 8-phosphate + H2O <=> 3-Deoxy-D-manno-octulosonate + Orthophosphate (R03350, EC 3.1.3.45). Catalysed by 3-deoxy-D-manno-octulosonate 8-phosphate phosphatase (KDO 8-P phosphatase): XppCFBP6546P_21065 (XppCFBP6546_21065).
4. 3-Deoxy-D-manno-octulosonate => CMP-3-deoxy-D-manno-octulosonate. CTP + 3-Deoxy-D-manno-octulosonate <=> Diphosphate + CMP-3-deoxy-D-manno-octulosonate (R03351, EC 2.7.7.38). Catalysed by 3-deoxy-manno-octulosonate cytidylyltransferase (CMP-KDO synthetase): kdsB (XppCFBP6546_02025).

[dTDP-L-Rha biosynthesis, Glc-1P => dTDP-L-Rha (module M00793, complete in this genome)]
1. D-Glucose 1-phosphate => dTDP-glucose. dTTP + D-Glucose 1-phosphate <=> Diphosphate + dTDP-glucose (R02328, EC 2.7.7.24). Catalysed by glucose-1-phosphate thymidylyltransferase: rfbA (XppCFBP6546_16415).
2. dTDP-glucose => dTDP-4-oxo-6-deoxy-D-glucose. dTDP-glucose <=> dTDP-4-oxo-6-deoxy-D-glucose + H2O (R06513, EC 4.2.1.46). Catalysed by dTDP-glucose 4,6-dehydratase: rfbB (XppCFBP6546_16410).
3. dTDP-4-oxo-6-deoxy-D-glucose <=> dTDP-4-dehydro-beta-L-rhamnose (R06514, EC 5.1.3.13). Catalysed by dTDP-4-dehydrorhamnose 3,5-epimerase: rfbC (XppCFBP6546_16420).
4. dTDP-4-dehydro-beta-L-rhamnose => dTDP-L-rhamnose. dTDP-L-rhamnose + NADP+ <=> dTDP-4-dehydro-beta-L-rhamnose + NADPH + H+ (R02777, EC 1.1.1.133). Catalysed by dTDP-4-dehydrorhamnose reductase: rfbD (XppCFBP6546_16425).

[GDP-6-deoxy-Tal biosynthesis, GDP-Man => GDP-6-deoxy-Tal (module M01019, complete in this genome)]
1. GDP-mannose => GDP-4-dehydro-6-deoxy-D-mannose. GDP-mannose <=> GDP-4-dehydro-6-deoxy-D-mannose + H2O (R00888, EC 4.2.1.47). Catalysed by GDPmannose 4,6-dehydratase: gmd (XppCFBP6546_16345).
2. GDP-4-dehydro-6-deoxy-D-mannose => GDP-6-deoxy-D-talose. GDP-6-deoxy-D-talose + NAD+ <=> GDP-4-dehydro-6-deoxy-D-mannose + NADH + H+ (R03396, EC 1.1.1.135). Catalysed by GDP-6-deoxy-D-talose 4-dehydrogenase: XppCFBP6546P_16350 (XppCFBP6546_16350). Alternatively: GDP-6-deoxy-D-talose + NADP+ <=> GDP-4-dehydro-6-deoxy-D-mannose + NADPH + H+ (R03398, EC 1.1.1.135). Catalysed by GDP-6-deoxy-D-talose 4-dehydrogenase: XppCFBP6546P_16350.

[UDP-GalNAcA biosynthesis, UDP-GlcNAc => UDP-GalNAcA (module M01036, partly present)]
1. UDP-N-acetyl-alpha-D-glucosamine => UDP-N-acetyl-2-amino-2-deoxy-D-glucuronate. UDP-N-acetyl-alpha-D-glucosamine + 2 NAD+ + H2O <=> UDP-N-acetyl-2-amino-2-deoxy-D-glucuronate + 2 NADH + 2 H+ (R00421, EC 1.1.1.136). Catalysed by UDP-N-acetyl-D-glucosamine/UDP-N-acetyl-D-galactosamine dehydrogenase: XppCFBP6546P_02070 (XppCFBP6546_02070).
2. UDP-N-acetyl-2-amino-2-deoxy-D-glucuronate <=> UDP-N-acetyl-D-galactosaminuronic acid. Reaction R08706. No gene is listed for this step.
3. From the substrate of step 1: UDP-N-acetyl-alpha-D-glucosamine => UDP-N-acetyl-D-galactosamine. Reaction R00418. No gene is listed for this step.
4. UDP-N-acetyl-D-galactosamine => UDP-N-acetyl-D-galactosaminuronic acid. UDP-N-acetyl-D-galactosamine + 2 NAD+ + H2O <=> UDP-N-acetyl-D-galactosaminuronic acid + 2 NADH + 2 H+ (R06894, EC 1.1.1.-). Catalysed by UDP-N-acetyl-D-glucosamine/UDP-N-acetyl-D-galactosamine dehydrogenase: XppCFBP6546P_02070.

[Further reactions]
* UDP-glucose => UDP-glucuronate. UDP-glucose + H2O + 2 NAD+ <=> UDP-glucuronate + 2 NADH + 2 H+ (R00286, EC 1.1.1.22). Catalysed by UDPglucose 6-dehydrogenase: XppCFBP6546P_16430 (XppCFBP6546_16430).
* D-Mannose 1-phosphate <=> GDP-mannose. GTP + D-Mannose 1-phosphate <=> Diphosphate + GDP-mannose (R00885, EC 2.7.7.13). Catalysed by mannose-1-phosphate guanylyltransferase / mannose-6-phosphate isomerase: XppCFBP6546P_16435 (XppCFBP6546_16435).
* D-Glucose 1-phosphate <=> UDP-glucose. UTP + D-Glucose 1-phosphate <=> Diphosphate + UDP-glucose (R00289, EC 2.7.7.9). Catalysed by UTP--glucose-1-phosphate uridylyltransferase: galU (XppCFBP6546_01565).
* N-Acetyl-alpha-D-glucosamine 1-phosphate => UDP-N-acetyl-alpha-D-glucosamine. UTP + N-Acetyl-alpha-D-glucosamine 1-phosphate <=> Diphosphate + UDP-N-acetyl-alpha-D-glucosamine (R00416, EC 2.7.7.23). Catalysed by bifunctional UDP-N-acetylglucosamine pyrophosphorylase / glucosamine-1-phosphate N-acetyltransferase: glmU (XppCFBP6546_16110).

[Compounds on the reference map, across all species]
UDP-glucose; UDP-N-acetyl-alpha-D-glucosamine; UDP-alpha-D-galactose; D-Fructose 6-phosphate; GDP-mannose; D-Glucose 1-phosphate; CMP-N-acetylneuraminate; UDP-glucuronate; UDP-N-acetyl-D-galactosamine; N-Acetylneuraminate; D-Mannose 6-phosphate; GDP-L-fucose; CDP-glucose; UDP-D-galacturonate; D-Mannose 1-phosphate; N-Acetyl-D-mannosamine; dTDP-4-dehydro-beta-L-rhamnose; dTDP-glucose; UDP-N-acetyl-D-mannosamine; CDP-4-dehydro-6-deoxy-D-glucose; GDP-4-dehydro-6-deoxy-D-mannose; CDP-abequose; UDP-L-iduronate; GDP-6-deoxy-D-talose; GDP-6-deoxy-D-mannose; dTDP-6-deoxy-beta-L-talose; dTDP-L-rhamnose; CDP-3,6-dideoxy-D-glucose; CDP-3,6-dideoxy-D-mannose; UDP-alpha-D-galactofuranose; dTDP-4-amino-4,6-dideoxy-D-glucose; CDP-4-dehydro-3,6-dideoxy-D-glucose; dTDP-4-amino-4,6-dideoxy-D-galactose; N-Acetyl-alpha-D-glucosamine 1-phosphate; UDP-N-acetyl-2-amino-2-deoxy-D-glucuronate; UDP-2-acetamido-4-dehydro-2,6-dideoxyglucose; UDP-2-acetamido-4-amino-2,4,6-trideoxy-alpha-D-glucose; dTDP-4-acetamido-4,6-dideoxy-D-glucose; UDP-N-acetyl-D-mannosaminouronate; dTDP-D-fucose; dTDP-4-oxo-6-deoxy-D-glucose; dTDP-3-oxo-6-deoxy-D-glucose; dTDP-3-amino-3,6-dideoxy-D-glucose; UDP-N-acetyl-D-galactosaminuronic acid; CDP-4-dehydro-3,6-dideoxy-D-glucose epimer; CDP-ascarylose; UDP-2,3-diacetamido-2,3-dideoxy-alpha-D-glucuronate; UDP-2,3-diacetamido-2,3-dideoxy-alpha-D-mannuronate; UDP-2-acetamido-2,6-dideoxy-beta-L-arabino-hexos-4-ulose; dTDP-3-amino-3,6-dideoxy-alpha-D-galactopyranose; dTDP-3-dehydro-6-deoxy-alpha-D-galactopyranose; UDP-4-amino-4,6-dideoxy-N-acetyl-beta-L-altrosamine; UDP-2,4-bis(acetamido)-2,4,6-trideoxy-beta-L-altropyranose; 2,4-Bis(acetamido)-2,4,6-trideoxy-beta-L-altropyranose; Pseudaminic acid; CMP-pseudaminic acid; dTDP-3-acetamido-3,6-dideoxy-alpha-D-galactopyranose; UDP-2-acetamido-3-amino-2,3-dideoxy-alpha-D-glucuronate; UDP-2-acetamido-2-deoxy-alpha-D-ribo-hex-3-uluronate; dTDP-4-acetamido-4,6-dideoxy-alpha-D-galactose; GDP-4-dehydro-3,6-dideoxy-alpha-D-mannose; GDP-beta-L-colitose; GDP-4-amino-4,6-dideoxy-alpha-D-mannose; GDP-4-acetamido-4,6-dideoxy-alpha-D-mannose; dTDP-alpha-D-fucofuranose; UDP-2-acetamido-2,6-dideoxy-beta-L-talose; UDP-2-acetamido-2,6-dideoxy-beta-L-lyxo-4-hexulose; UDP-N-acetyl-beta-L-fucosamine; UDP-2-acetamido-2-deoxy-alpha-D-galacturonamide; UDP-2,3-dideoxy-2-acetamido-3-acetamidino-alpha-D-mannuronic acid; UDP-2-acetamido-4-(D-alanylamino)-2,4,6-trideoxy-alpha-D-glucopyranose; UDP-2-acetamido-4-(D-alanylamino)-2,4,6-trideoxy-alpha-D-mannopyranose; 2-Acetamido-4-(D-alanylamino)-2,4,6-trideoxy-D-mannopyranose; 5-N-Acetyl-7-N-(D-alanyl)-legionaminic acid; CMP-5-N-acetyl-7-N-(D-alanyl)-legionaminic acid; UDP-2,4-diacetamido-2,4,6-trideoxy-beta-L-idose; UDP-2,4-diacetamido-2,4,6-trideoxy-beta-L-gulose; 2,4-Diacetamido-2,4,6-trideoxy-beta-L-gulose; 5,7-Diacetamido-3,5,7,9-tetradeoxy-L-glycero-D-galacto-non-2-ulosonic acid; CMP-5,7-diacetamido-3,5,7,9-tetradeoxy-L-glycero-D-galacto-non-2-ulosonic acid; dTDP-3-acetamido-3,6-dideoxy-alpha-D-glucose; UDP-2-acetamido-2,6-dideoxy-beta-L-mannose; UDP-2-acetamido-2,6-dideoxy-beta-L-glucose; UDP-2-acetamido-2,6-dideoxy-alpha-D-galactose; UDP-2-acetamido-2,6-dideoxy-alpha-D-glucose; UDP-2,6-dideoxy-2-acetamidino-beta-L-galactose; UDP-4-amino-4,6-dideoxy-N-acetyl-beta-L-idosamine; GDP-N-formyl-alpha-D-perosamine; UDP-2-acetamido-4-amino-2,4,6-trideoxy-D-galactose; UDP-2-acetamido-2-deoxy-L-altruronic acid

[Modules complete in this genome]
* CMP-KDO biosynthesis, ribulose-5P => CMP-KDO (M00063)
* dTDP-L-Rha biosynthesis, Glc-1P => dTDP-L-Rha (M00793)
* GDP-6-deoxy-Tal biosynthesis, GDP-Man => GDP-6-deoxy-Tal (M01019)

[Related pathways]
* Amino sugar and nucleotide sugar metabolism
